# Toll-like receptor signaling pathway - Fusarium verticillioides
KEGG pathway fvr04620
Organism: Fusarium verticillioides (Eukaryotes > Fungi > Ascomycetes > Sordariomycetes)
Derived from the reference map by orthology, which does not show that the pathway is active here.
Class: Organismal Systems > Immune system

Genes:
FVEG_02447: Ras-like C3 botulinum toxin substrate 1 [K04392]
FVEG_09651: hypothetical protein [K03175; EC 2.3.2.27]
FVEG_05063: CMGC/MAPK protein kinase [K04371; EC 2.7.11.24]
FVEG_04168: CMGC/MAPK/P38 protein kinase [K04441; EC 2.7.11.24]
